Menaquinone biosynthesis in Spiroplasma chrysopicola DF-1

Genome GCF_000400935.1 (Mycoplasmota); 2 of 12 orthologous groups present.

- MenH, 2-succinyl-6-hydroxy-2,4-cyclohexadiene-1-carboxylate synthase (COG0596; EC 4.2.99.20): SCHRY_RS03050 (WP_016339002.1, 366 aa)
- MtnN, Futalosine hydrolase (COG0775; EC 3.2.2.26): SCHRY_RS02170 (WP_016338828.1, 512 aa), SCHRY_RS02615 (WP_016338917.1, 222 aa)
Not found in this genome: MenF (COG1169), MenD (COG1165), MenC (COG1441), MenE/FadK (COG0318), MenB (COG0447), FadM (COG0824), MenA (COG1575), MqnA (COG1427), Add (COG1816), MqnD (COG2107)
